EMBL GEMs Lysinibacillus massiliensis 4400831 CIP 108448 CCUG 49529: Anaplerotic Reactions
Organism: Lysinibacillus massiliensis 4400831 CIP 108448 CCUG 49529
7 reactions and 7 genes.
The model file names no subsystems; reactions are grouped by the subsystem or pathway that their identifiers have in BiGG, VMH, KEGG or MetaCyc, so a group may be only a fragment of its pathway.

1. Isocitrate lyase (ICL), EC 4.1.3.1
   Isocitrate => Glyoxylate + Succinate  (cytosol)
   Genes: WP_036178494.1

2. Malate synthase (MALS), EC 2.3.3.9
   Acetyl-CoA + Glyoxylate + H2O => Coenzyme A + H+ + L-Malate  (cytosol)
   Genes: WP_036178492.1

3. Malic enzyme (NAD) (ME1), EC 1.1.1.39
   L-Malate + Nicotinamide adenine dinucleotide => CO2 + Nicotinamide adenine dinucleotide - reduced + Pyruvate  (cytosol)
   Genes: WP_036176665.1

4. Malic enzyme (NADP) (ME2), EC 1.1.1.40
   L-Malate + Nicotinamide adenine dinucleotide phosphate => CO2 + Nicotinamide adenine dinucleotide phosphate - reduced + Pyruvate  (cytosol)
   Genes: WP_036176665.1

5. Inorganic diphosphatase (PPA), EC 3.6.1.1
   H2O + Diphosphate => H+ + 2 Phosphate  (cytosol)
   Genes: WP_036172106.1 or WP_036172774.1 or WP_036174852.1

6. Inorganic triphosphatase (PPA2), EC 3.6.1.25
   H2O + Inorganic triphosphate => H+ + Phosphate + Diphosphate  (cytosol)
   Genes: WP_036172106.1

7. Phosphoenolpyruvate carboxykinase (PPCK), EC 4.1.1.49
   ATP + Oxaloacetate => ADP + CO2 + Phosphoenolpyruvate  (cytosol)
   Genes: WP_036179772.1